RrC6871_p1 targets
Raphanus raphanistrum, PlantRegMap

Method: promoter scan with the factor's binding motif, no further support

Genes with the motif in their promoter (927):
RrC18713_p1, RrC10017_p2, RrC1108_p3, RrC13112_p1, RrC1909_p3, RrC1111_p6, RrC2290_p5, RrC227_p1, RrC44607_p1, RrC16126_p1, RrC2624_p2, RrC9477_p2, RrC1622_p2, RrC21652_p1, RrC581_p2, RrC938_p5, RrC11379_p1, RrC6132_p1, RrC1821_p4, RrC5764_p1, RrC3704_p4, RrC4395_p1, RrC1406_p5, RrC3375_p4, RrC6888_p1,
RrC1096_p5, RrC6712_p2, RrC63_p9, RrC6983_p1, RrC2129_p1, RrC2297_p3, RrC1153_p3, RrC3683_p3, RrC26696_p1, RrC17849_p2, RrC13065_p2, RrC1805_p2, RrC15640_p2, RrC20521_p1, RrC491_p3, RrC1191_p1, RrC3834_p1, RrC10568_p1, RrC3831_p3, RrC1347_p2, RrC8657_p1, RrC2941_p3, RrC2837_p1, RrC150_p5, RrC3529_p2,
RrC25501_p1, RrC2796_p3, RrC10826_p1, RrC17480_p2, RrC1358_p4, RrC2969_p1, RrC9332_p2, RrC16356_p1, RrC1826_p1, RrC3596_p2, RrC1369_p2, RrC17240_p2, RrC67_p1, RrC1600_p3, RrC8163_p2, RrC4443_p1, RrC7868_p2, RrC72_p11, RrC11_p6, RrC3694_p1, RrC22524_p1, RrC11743_p1, RrC9373_p2, RrC8501_p1, RrC11785_p1,
RrC715_p5, RrC7118_p1, RrC612_p7, RrC14167_p1, RrC20467_p1, RrC11284_p1, RrC7835_p1, RrC3614_p2, RrC4130_p3, RrC1830_p2, RrC2802_p1, RrC7759_p2, RrC9711_p2, RrC87_p4, RrC21110_p1, RrC4_p10, RrC2096_p5, RrC36_p10, RrC13635_p1, RrC11337_p1, RrC2729_p8, RrC2067_p1, RrC95_p1, RrC15589_p3, RrC19333_p1,
RrC20927_p1, RrC525_p4, RrC23080_p1, RrC3972_p2, RrC6512_p2, RrC221_p2, RrC1473_p3, RrC7716_p1, RrC21587_p1, RrC1838_p3, RrC27687_p1, RrC266_p5, RrC2077_p1, RrC6071_p2, RrC1670_p3, RrC7382_p1, RrC1492_p2, RrC23437_p2, RrC3616_p1, RrC455_p7, RrC2018_p4, RrC2519_p1, RrC1377_p6, RrC5620_p1, RrC254_p5,
RrC163_p1, RrC8_p14, RrC4526_p4, RrC2678_p3, RrC1821_p5, RrC39795_p1, RrC2873_p3, RrC2436_p2, RrC17649_p2, RrC7809_p1, RrC14461_p2, RrC3905_p1, RrC8692_p1, RrC235_p6, RrC5531_p3, RrC65_p5, RrC246_p5, RrC1935_p4, RrC416_p1, RrC21774_p1, RrC2407_p5, RrC2783_p3, RrC21342_p1, RrC568_p4, RrC12165_p1,
RrC554_p1, RrC12404_p3, RrC9335_p2, RrC1043_p1, RrC1753_p3, RrC2078_p3, RrC15769_p2, RrC6204_p3, RrC701_p9, RrC1092_p4, RrC1501_p5, RrC10802_p1, RrC4007_p3, RrC9171_p2, RrC198_p1, RrC384_p3, RrC24090_p1, RrC2636_p2, RrC1070_p3, RrC1823_p5, RrC755_p5, RrC12512_p1, RrC29360_p1, RrC3709_p3, RrC5420_p1,
RrC15111_p2, RrC20577_p1, RrC3856_p2, RrC20941_p1, RrC544_p7, RrC10891_p2, RrC620_p1, RrC2433_p5, RrC3618_p1, RrC2532_p3, RrC11287_p1, RrC173_p7, RrC286_p6, RrC28468_p1, RrC231_p3, RrC3220_p5, RrC6068_p1, RrC5229_p2, RrC351_p7, RrC8506_p1, RrC36217_p1, RrC126_p2, RrC2539_p1, RrC2024_p2, RrC370_p4,
RrC6726_p1, RrC1095_p7, RrC12701_p1, RrC1420_p7, RrC43619_p1, RrC5246_p4, RrC2049_p2, RrC1569_p3, RrC458_p1, RrC26337_p1, RrC2878_p3, RrC960_p1, RrC3443_p3, RrC2305_p3, RrC3752_p3, RrC4883_p3, RrC10700_p2, RrC707_p7, RrC11563_p2, RrC7303_p2, RrC1167_p7, RrC6561_p1, RrC3488_p4, RrC55_p7, RrC14003_p2,
RrC7250_p1, RrC556_p8, RrC1283_p6, RrC15135_p1, RrC5944_p2, RrC40_p3, RrC8_p10, RrC4987_p2, RrC1479_p4, RrC26940_p1, RrC1333_p2, RrC5915_p2, RrC6029_p1, RrC7844_p2, RrC3529_p3, RrC25023_p1, RrC1573_p1, RrC1366_p3, RrC1353_p3, RrC14487_p1, RrC3485_p3, RrC1267_p6, RrC2132_p1, RrC1568_p1, RrC5312_p1,
RrC7044_p2, RrC1755_p2, RrC2178_p1, RrC366_p6, RrC20502_p1, RrC729_p2, RrC234_p11, RrC9441_p1, RrC6340_p1, RrC1141_p1, RrC880_p2, RrC50978_p1, RrC40_p1, RrC25278_p1, RrC11275_p1, RrC4649_p2, RrC1852_p1, RrC1479_p5, RrC456_p2, RrC10592_p2, RrC42551_p1, RrC45707_p1, RrC1279_p1, RrC3644_p3, RrC87_p17,
RrC8067_p2, RrC1876_p2, RrC22067_p2, RrC3759_p1, RrC3773_p3, RrC21171_p2, RrC4938_p1, RrC15365_p1, RrC3162_p1, RrC1482_p5, RrC3260_p1, RrC5208_p2, RrC1849_p3, RrC12146_p2, RrC40097_p1, RrC1272_p1, RrC6615_p2, RrC1200_p1, RrC4219_p1, RrC3280_p2, RrC406_p2, RrC903_p2, RrC37041_p1, RrC13229_p1, RrC4333_p3,
RrC3056_p2, RrC9857_p1, RrC26687_p1, RrC15760_p1, RrC4096_p1, RrC205_p3, RrC141_p4, RrC171_p10, RrC509_p5, RrC38961_p1, RrC11524_p2, RrC37151_p1, RrC326_p3, RrC1658_p2, RrC208_p8, RrC932_p7, RrC15322_p1, RrC2117_p3, RrC218_p9, RrC2028_p2, RrC4886_p3, RrC1153_p4, RrC436_p8, RrC5291_p1, RrC587_p5,
RrC15523_p1, RrC13752_p1, RrC25992_p1, RrC7736_p2, RrC23680_p1, RrC773_p2, RrC3144_p4, RrC568_p7, RrC2076_p2, RrC649_p2, RrC1276_p3, RrC1231_p2, RrC1464_p5, RrC3539_p4, RrC27268_p1, RrC1668_p3, RrC2803_p2, RrC5996_p1, RrC9021_p1, RrC930_p6, RrC6138_p3, RrC537_p3, RrC2342_p2, RrC13016_p1, RrC388_p5,
RrC4126_p2, RrC10_p1, RrC62_p8, RrC21409_p1, RrC4509_p2, RrC6646_p1, RrC2165_p2, RrC8652_p2, RrC9131_p2, RrC59_p6, RrC2556_p3, RrC224_p4, RrC4579_p2, RrC4635_p1, RrC3341_p4, RrC1057_p5, RrC10998_p2, RrC719_p6, RrC29815_p1, RrC21327_p1, RrC5968_p2, RrC3714_p2, RrC13680_p2, RrC8682_p1, RrC1513_p3,
RrC1076_p2, RrC24755_p1, RrC9123_p2, RrC6147_p1, RrC3310_p1, RrC5360_p1, RrC5591_p2, RrC583_p2, RrC2346_p2, RrC1554_p6, RrC4554_p3, RrC16398_p1, RrC10727_p1, RrC1234_p4, RrC20397_p1, RrC2626_p3, RrC25225_p1, RrC3085_p3, RrC4555_p3, RrC4760_p4, RrC4402_p4, RrC1425_p4, RrC445_p2, RrC1127_p2, RrC1249_p3,
RrC8914_p2, RrC17042_p1, RrC2188_p2, RrC4125_p1, RrC599_p1, RrC2553_p1, RrC13984_p1, RrC2856_p3, RrC8527_p2, RrC4262_p1, RrC1876_p1, RrC1305_p4, RrC16203_p2, RrC1963_p5, RrC14_p4, RrC841_p3, RrC3442_p2, RrC101_p2, RrC32833_p1, RrC941_p5, RrC4095_p3, RrC13874_p1, RrC8679_p2, RrC1794_p4, RrC8865_p1,
RrC3669_p3, RrC6235_p2, RrC9499_p2, RrC175_p2, RrC3839_p5, RrC539_p7, RrC19869_p1, RrC10_p7, RrC1047_p3, RrC468_p6, RrC5173_p2, RrC16081_p2, RrC4936_p1, RrC71_p4, RrC27044_p1, RrC18714_p1, RrC2796_p2, RrC5174_p1, RrC6482_p1, RrC1041_p3, RrC12938_p2, RrC719_p3, RrC7130_p1, RrC7569_p1, RrC13561_p1,
RrC19889_p1, RrC15765_p3, RrC34_p3, RrC2440_p1, RrC16589_p1, RrC3918_p2, RrC224_p3, RrC45_p12, RrC10322_p2, RrC11832_p1, RrC5950_p1, RrC18245_p1, RrC6079_p1, RrC4296_p2, RrC1171_p2, RrC27313_p1, RrC9544_p1, RrC15178_p2, RrC3824_p1, RrC7504_p3, RrC4590_p1, RrC7320_p1, RrC5524_p1, RrC1426_p2, RrC7693_p3,
RrC4766_p2, RrC3226_p1, RrC14761_p2, RrC15188_p1, RrC9414_p2, RrC2009_p4, RrC23598_p1, RrC27966_p1, RrC5571_p1, RrC3010_p3, RrC7741_p1, RrC9218_p3, RrC525_p5, RrC2395_p3, RrC2318_p5, RrC10055_p2, RrC484_p5, RrC12891_p2, RrC19888_p1, RrC2179_p4, RrC33174_p1, RrC1656_p1, RrC27157_p1, RrC5499_p2, RrC4447_p4,
RrC30910_p1, RrC575_p8, RrC8662_p2, RrC1703_p3, RrC1384_p5, RrC9467_p2, RrC22322_p1, RrC3995_p3, RrC19301_p1, RrC1746_p1, RrC9518_p1, RrC935_p3, RrC10992_p1, RrC6235_p1, RrC30679_p1, RrC824_p1, RrC699_p4, RrC4969_p2, RrC4157_p4, RrC43812_p1, RrC14077_p1, RrC167_p11, RrC8174_p1, RrC15018_p1, RrC7311_p2,
RrC1845_p2, RrC1957_p6, RrC7940_p2, RrC639_p5, RrC834_p6, RrC7552_p1, RrC9799_p3, RrC6604_p3, RrC11941_p2, RrC3908_p2, RrC4862_p2, RrC8852_p1, RrC31755_p1, RrC7798_p2, RrC7931_p1, RrC2184_p4, RrC9715_p3, RrC17343_p1, RrC3694_p3, RrC308_p5, RrC11720_p1, RrC2006_p3, RrC825_p6, RrC2397_p3, RrC20521_p2,
RrC13460_p2, RrC4581_p3, RrC2654_p3, RrC2960_p1, RrC2413_p3, RrC983_p2, RrC5087_p2, RrC5521_p2, RrC8182_p3, RrC559_p4, RrC2856_p2, RrC28167_p1, RrC4623_p2, RrC11236_p1, RrC8800_p2, RrC5739_p1, RrC2356_p2, RrC26281_p1, RrC15957_p1, RrC998_p4, RrC1468_p5, RrC1253_p5, RrC4904_p5, RrC16662_p1, RrC4_p2,
RrC4411_p2, RrC2428_p1, RrC359_p8, RrC1479_p3, RrC249_p3, RrC1210_p5, RrC3492_p1, RrC24495_p1, RrC3519_p1, RrC699_p2, RrC52_p6, RrC12130_p1, RrC2530_p3, RrC3229_p3, RrC17802_p1, RrC16209_p1, RrC635_p1, RrC8978_p3, RrC5968_p1, RrC6886_p2, RrC17714_p2, RrC15794_p1, RrC2646_p1, RrC2227_p3, RrC15702_p1,
RrC33140_p1, RrC21167_p1, RrC1003_p1, RrC58_p3, RrC2636_p4, RrC21540_p2, RrC5027_p3, RrC13835_p1, RrC1329_p1, RrC21700_p1, RrC39330_p1, RrC6505_p2, RrC4644_p1, RrC801_p7, RrC468_p3, RrC779_p5, RrC603_p7, RrC4_p9, RrC2001_p6, RrC208_p7, RrC3737_p4, RrC18678_p1, RrC231_p4, RrC2452_p1, RrC1602_p4,
RrC3646_p2, RrC21980_p1, RrC23446_p2, RrC3908_p5, RrC6180_p1, RrC1529_p1, RrC22370_p1, RrC1031_p2, RrC17122_p1, RrC6510_p2, RrC6893_p1, RrC2682_p2, RrC8699_p2, RrC12_p15, RrC4243_p2, RrC5971_p1, RrC21_p4, RrC16468_p1, RrC1200_p2, RrC439_p3, RrC11878_p2, RrC3_p12, RrC1031_p3, RrC2107_p1, RrC20963_p1,
RrC4528_p2, RrC1916_p1, RrC998_p2, RrC12298_p1, RrC10746_p3, RrC2809_p2, RrC18931_p2, RrC328_p1, RrC1045_p3, RrC9802_p1, RrC8531_p1, RrC828_p4, RrC21379_p2, RrC17242_p3, RrC22684_p1, RrC2393_p5, RrC3008_p3, RrC3999_p3, RrC1821_p2, RrC4283_p1, RrC5061_p1, RrC1017_p3, RrC19082_p1, RrC21865_p1, RrC790_p2,
RrC254_p4, RrC3258_p2, RrC474_p2, RrC1568_p2, RrC4258_p1, RrC8875_p1, RrC7693_p1, RrC2312_p3, RrC3816_p2, RrC9332_p1, RrC5742_p4, RrC19010_p1, RrC27202_p1, RrC628_p2, RrC4729_p2, RrC2211_p1, RrC27014_p1, RrC3648_p1, RrC631_p2, RrC124_p7, RrC8368_p3, RrC7460_p3, RrC5310_p4, RrC950_p4, RrC11272_p1,
RrC1046_p6, RrC574_p2, RrC456_p4, RrC1852_p2, RrC9109_p2, RrC5945_p3, RrC4395_p2, RrC5107_p2, RrC3624_p2, RrC5382_p4, RrC8120_p3, RrC24641_p1, RrC4555_p4, RrC693_p3, RrC7952_p1, RrC1149_p3, RrC47993_p1, RrC23019_p1, RrC1717_p3, RrC7878_p1, RrC367_p4, RrC9516_p1, RrC9095_p1, RrC2893_p3, RrC17288_p1,
RrC1389_p5, RrC165_p8, RrC7194_p2, RrC367_p5, RrC6344_p2, RrC9194_p1, RrC270_p4, RrC3999_p4, RrC3621_p2, RrC6219_p2, RrC16203_p1, RrC1139_p2, RrC8351_p2, RrC127_p7, RrC219_p4, RrC6406_p1, RrC12120_p2, RrC4974_p1, RrC3752_p2, RrC3181_p2, RrC20421_p1, RrC553_p3, RrC2703_p3, RrC26142_p1, RrC11332_p2,
RrC117_p5, RrC51055_p1, RrC5313_p2, RrC25116_p1, RrC2213_p3, RrC35947_p1, RrC9119_p1, RrC3504_p3, RrC2704_p1, RrC15149_p1, RrC11283_p1, RrC3513_p3, RrC17821_p3, RrC2609_p1, RrC958_p2, RrC24496_p1, RrC593_p1, RrC439_p6, RrC7483_p1, RrC4196_p2, RrC6011_p3, RrC1814_p4, RrC73_p6, RrC354_p8, RrC2712_p2,
RrC13185_p1, RrC2123_p5, RrC3896_p5, RrC41_p8, RrC61_p9, RrC5893_p1, RrC2784_p4, RrC14111_p1, RrC324_p3, RrC22202_p1, RrC524_p6, RrC6319_p3, RrC27294_p1, RrC291_p6, RrC7626_p1, RrC3989_p1, RrC1284_p5, RrC5499_p1, RrC1284_p8, RrC7335_p2, RrC783_p2, RrC149_p5, RrC11118_p2, RrC11263_p1, RrC959_p1,
RrC2542_p1, RrC5306_p3, RrC25755_p1, RrC5127_p3, RrC4179_p1, RrC976_p6, RrC42842_p1, RrC16358_p2, RrC12551_p1, RrC33_p5, RrC2636_p3, RrC16310_p1, RrC1754_p4, RrC1621_p4, RrC6965_p1, RrC1326_p2, RrC7886_p1, RrC8_p7, RrC18698_p1, RrC10828_p1, RrC5542_p1, RrC29960_p1, RrC4613_p1, RrC2318_p4, RrC8816_p3,
RrC3191_p2, RrC8540_p1, RrC1418_p2, RrC8527_p1, RrC18061_p1, RrC14183_p1, RrC1490_p3, RrC17240_p1, RrC44558_p1, RrC2021_p7, RrC23_p8, RrC33884_p1, RrC19442_p1, RrC1812_p1, RrC14803_p1, RrC781_p1, RrC248_p5, RrC23_p7, RrC21233_p1, RrC36118_p1, RrC1095_p6, RrC10324_p1, RrC7546_p1, RrC11482_p2, RrC20597_p1,
RrC23671_p1, RrC20210_p1, RrC3454_p1, RrC18260_p1, RrC13220_p1, RrC646_p2, RrC942_p3, RrC3090_p1, RrC11872_p2, RrC22844_p1, RrC17784_p1, RrC13906_p1, RrC1484_p4, RrC2773_p7, RrC156_p11, RrC8930_p2, RrC6138_p2, RrC1495_p4, RrC292_p1, RrC6558_p2, RrC101_p5, RrC974_p6, RrC1116_p3, RrC365_p11, RrC11712_p2,
RrC11474_p1, RrC75_p6, RrC14605_p2, RrC14838_p1, RrC299_p8, RrC2254_p7, RrC2282_p3, RrC5837_p2, RrC1777_p4, RrC30715_p1, RrC1575_p6, RrC3678_p2, RrC4155_p4, RrC15633_p1, RrC36153_p1, RrC867_p9, RrC561_p5, RrC8480_p1, RrC21204_p1, RrC346_p7, RrC4312_p1, RrC9929_p1, RrC119_p10, RrC38_p11, RrC5777_p4,
RrC7264_p1, RrC5698_p1, RrC618_p1, RrC3739_p2, RrC28963_p1, RrC12961_p1, RrC536_p6, RrC25093_p2, RrC34175_p1, RrC3737_p2, RrC4507_p2, RrC9429_p1, RrC2646_p4, RrC2448_p1, RrC1866_p1, RrC54072_p1, RrC963_p3, RrC5660_p1, RrC3492_p3, RrC9435_p2, RrC856_p4, RrC11827_p3, RrC3872_p1, RrC8219_p1, RrC6092_p1,
RrC6661_p2, RrC27049_p1
